7,8-dihydroneopterin triphosphate biosynthesis in Legionella wadsworthii

Class: Cofactor biosynthesis. Proteins placed by automatic annotation (unreviewed entries).

Sub-pathway: 7,8-dihydroneopterin triphosphate from GTP
Step 1 of 1: GTP cyclohydrolase I (EC 3.5.4.16). Genes: folE (NCTC11532_00231, A0A378LQF3)
  GTP + H2O = 7,8-dihydroneopterin 3'-triphosphate + formate + H(+) [RHEA:17473]
